One subsystem of EMBL GEMs Sphingomonas pituitosa NBRC 102491, a genome-scale metabolic model of Sphingomonas pituitosa NBRC 102491: 6 reactions and 3 genes.
The model file names no subsystems; reactions are grouped by the subsystem or pathway that their identifiers have in BiGG, VMH, KEGG or MetaCyc, so a group may be only a fragment of its pathway.

reaction | equation | compartment | EC | gene rule | PMID
Benzoylsuccinyl-CoA thiolase | Coenzyme A + 4 H+ + O-Succinylbenzoyl-CoA <-> Succinyl-CoA + Benzoyl-CoA | cytosol | - | - | -
Succinyl:benzoate CoA transferase | 4 H+ + Succinyl-CoA + Benzoate <-> Succinate + Benzoyl-CoA | cytosol | - | - | -
Benzyl alcohol dehydrogenase | Nicotinamide adenine dinucleotide + Benzyl alcohol <-> H+ + Nicotinamide adenine dinucleotide - reduced + Benzaldehyde | cytosol | 1.1.1.90 | WP_066717503.1 | -
Benzaldehyde dehydrogenase | H2O + Nicotinamide adenine dinucleotide + Benzaldehyde -> 2 H+ + Nicotinamide adenine dinucleotide - reduced + Benzoate | cytosol | 1.2.1.29 | WP_066719061.1 | -
P-cresol transport vis diffusion (extra-organism to periplasm) | P-Cresol [periplasm] <-> P-Cresol [extracellular space] | several | - | - | -
VNDH 2 | H2O + Nicotinamide adenine dinucleotide + 4-Hydroxybenzaldehyde -> 4-Hydroxybenzoate + 2 H+ + Nicotinamide adenine dinucleotide - reduced | cytosol | 1.2.1.64 | WP_066717483.1 or WP_066719061.1 | -

Subsystem: Aromatic Compound degradation